A KEGG organism pathway
Organism: Nitrosospira sp. NRS527 (Prokaryotes > Bacteria > Betaproteobacteria > Nitrosospira)
The steps and any description are KEGG's general ones. This genome's genes are matched to them by orthology.

Reactions
  1-Hydroxymethylnaphthalene => 1-Naphthaldehyde. 1-Hydroxymethylnaphthalene + NAD+ <=> 1-Naphthaldehyde + NADH + H+ (R06917, EC 1.1.1.1). Catalysed by S-(hydroxymethyl)glutathione dehydrogenase / alcohol dehydrogenase: NNRS527_02432; alcohol dehydrogenase, propanol-preferring: NNRS527_02117.
  (2-Naphthyl)methanol => 2-Naphthaldehyde. (2-Naphthyl)methanol + NAD+ <=> 2-Naphthaldehyde + NADH + H+ (R06927, EC 1.1.1.1). Catalysed by S-(hydroxymethyl)glutathione dehydrogenase / alcohol dehydrogenase: NNRS527_02432; alcohol dehydrogenase, propanol-preferring: NNRS527_02117.

The pathway described above: Naphthalene degradation - Nitrosospira sp. NRS527
KEGG pathway niz00626
Class: Metabolism > Xenobiotics biodegradation and metabolism
